MapMan bin: Solute transport > carrier-mediated transport > MOP superfamily > MATE family > metabolite transporter (EDS5)
Species: Helianthus annuus
Database: MapMan bin assignment (PLAZA 5.0)
Identifier: 24.2.4.1.2
Parent bin: Solute transport > carrier-mediated transport > MOP superfamily > MATE family

Genes assigned to this bin (3):
- HanXRQChr11g0320661
- HanXRQChr15g0479111
- HanXRQChr17g0543631
